# Base excision repair - Fervidobacterium nodosum
KEGG pathway fno03410
Organism: Fervidobacterium nodosum (Prokaryotes > Bacteria > Thermotogota > Fervidobacterium)
Derived from the reference map by orthology, which does not show that the pathway is active here.
Class: Genetic Information Processing > Replication and repair

Base excision repair (BER) is the predominant DNA damage repair pathway for the processing of small base lesions, derived from oxidation and alkylation damages. BER is normally defined as DNA repair initiated by lesion-specific DNA glycosylases and completed by either of the two sub-pathways: short-patch BER where only one nucleotide is replaced and long-patch BER where 2-13 nucleotides are replaced. Each sub-pathway of BER relies on the formation of protein complexes that assemble at the site of the DNA lesion and facilitate repair in a coordinated fashion. This process of complex formation appears to provide an increase in specificity and efficiency to the BER pathway, thereby facilitating the maintenance of genome integrity by preventing the accumulation of highly toxic repair intermediates.

## Genes
* Fnod_0399: endonuclease III [K10773; EC 3.2.2.-, 4.2.99.18]
* Fnod_0147: phage SPO1 DNA polymerase-related protein [K21929; EC 3.2.2.27]
* Fnod_0947: apurinic endonuclease Apn1 [K01151; EC 3.1.21.2]
* Fnod_0360: DNA polymerase I [K02335; EC 2.7.7.7]
* Fnod_0336: single-stranded-DNA-specific exonuclease RecJ [K07462; EC 3.1.-.-]
* Fnod_0182: DNA ligase, NAD-dependent [K01972; EC 6.5.1.2]
